EMBL GEMs Desulfonatronospira thiodismutans ASO3 1, a genome-scale metabolic model of Desulfonatronospira thiodismutans ASO3 1: subsystems with one or two reactions
The model file names no subsystems; reactions are grouped by the subsystem or pathway that their identifiers have in BiGG, VMH, KEGG or MetaCyc, so a group may be only a fragment of its pathway.

1. 3 Hydroxyacyl ACPCoA Transacylase
   (R)-3-Hydroxytetradecanoyl-[acyl-carrier protein] + Coenzyme A ⇌ Acyl carrier protein + (R)-3-hydroxytetradecanoyl-coa  (cytosol)
2. 3R  3 Hydroxyacyl CoANADP oxidoreductase, EC 1.1.1.36
   3-Oxotetradecanoyl-CoA + H+ + Nicotinamide adenine dinucleotide phosphate - reduced ⇌ Nicotinamide adenine dinucleotide phosphate + (R)-3-hydroxytetradecanoyl-coa  (cytosol)
Subsystem: PHAs Metabolism

1. Phosphoacetylglucosamine mutase, EC 5.4.2.3
   N-Acetyl-D-glucosamine 6-phosphate ⇌ N-Acetyl-D-glucosamine 1-phosphate  (cytosol)
Subsystem: Aminosugars metabolism

1. Acetyl-CoA synthase (propionate), EC 6.2.1.17
   ATP + Coenzyme A + Propionate (n-C3:0) → AMP + Propanoyl-CoA + Diphosphate  (cytosol)
   Genes: WP_008871470.1
2. (S)-Methylmalonate semialdehyde:NAD+ oxidoreductase (CoA-propanoylating), EC 1.2.1.27
   Coenzyme A + Nicotinamide adenine dinucleotide + (S)-Methylmalonate semialdehyde → CO2 + Nicotinamide adenine dinucleotide - reduced + Propanoyl-CoA  (cytosol)
   Genes: WP_008871750.1
Subsystem: Propanoate metabolism

1. Acylphosphatase (2), EC 3.6.1.7
   Acetyl phosphate + H2O → Acetate + H+ + Phosphate  (cytosol)
   Genes: WP_008870392.1
Subsystem: Pyruvate Met

1. Adenylate kinase (d form)
   DAMP + DATP ⇌ 2 DADP  (cytosol)
   Genes: WP_008870962.1
2. Sulfate adenylyltransferase, EC 2.7.7.4
   ATP + H+ + Sulfate → Adenosine 5'-phosphosulfate + Diphosphate  (cytosol)
   Genes: WP_008869594.1 or WP_008871220.1
Subsystem: Nucleotides

1. Adenosine kinase
   Adenosine + GTP → AMP + GDP + H+  (cytosol)
   Genes: WP_008870624.1
2. Adenosine kinase
   Adenosine + DGTP → AMP + DGDP + H+  (cytosol)
   Genes: WP_008870624.1
Subsystem: Purine synthesis

1. 4 amino 5 hydroxymethyl 2 methylpyrimidine synthetase
   5-amino-1-(5-phospho-D-ribosyl)imidazole + 2 H+ → 4-Amino-5-hydroxymethyl-2-methylpyrimidine + Glycolaldehyde + Phosphate  (cytosol)
   Genes: WP_008868397.1
2. Thiaminase, EC 3.5.99.2
   H2O + Thiamin → 4-Amino-5-hydroxymethyl-2-methylpyrimidine + 4-Methyl-5-(2-hydroxyethyl)-thiazole + H+  (cytosol)
Subsystem: Thiamine metabolism

1. Phosphoribosylaminoimidazole carboxylase, EC 4.1.1.21
   5-amino-1-(5-phospho-D-ribosyl)imidazole + CO2 ⇌ 5-amino-1-(5-phospho-D-ribosyl)imidazole-4-carboxylate + H+  (cytosol)
   Genes: WP_008870881.1
Subsystem: IMP Biosynthesis

1. Aldehyde dehydrogenase (indole-3-acetaldehyde, NAD), EC 1.2.1.3
   H2O + Nicotinamide adenine dinucleotide + Indole 3 acetaldehyde → 2 H+ + Nicotinamide adenine dinucleotide - reduced + Indole 3 acetate  (cytosol)
2. Tryptophan transaminase, EC 2.6.1.27
   2-Oxoglutarate + L-Tryptophan ⇌ L-Glutamate + Indolepyruvate  (cytosol)
   Genes: WP_008871357.1
Subsystem: Tryptophan metabolism

1. Aldehyde dehydrogenase  aminoacetaldehyde  NAD
   H2O + Nicotinamide adenine dinucleotide + Aminoacetaldehyde → Glycine + H+ + Nicotinamide adenine dinucleotide - reduced  (cytosol)
2. Methyl cis aconitase
   2-Methylcitrate ⇌ Methylisocitrate  (cytosol)
Subsystem: Carbohydrates and related molecules

1. S-adenosylmethione:2-demthylmenaquinone methyltransferase (menaquinone 8)
   2-Demethylmenaquinone 8 + S-Adenosyl-L-methionine + H+ → S-Adenosyl-L-homocysteine + Menaquinol 8  (cytosol)
   Genes: WP_008870595.1
Subsystem: Ubiquinone Biosynthesis

1. Anthranilate synthase 2, EC 4.1.3.27
   Chorismate + Ammonium → Anthranilate + H+ + H2O + Pyruvate  (cytosol)
   Genes: WP_008868485.1 and WP_008868486.1
Subsystem: Phenylalanine, tyrosine and tryptophan biosynthesis

1. B alanine pyruvate aminotransferase, EC 2.6.1.18
   Beta-Alanine + Pyruvate ⇌ L-Alanine + Malonate semialdehyde  (cytosol)
Subsystem: beta-Alanine metabolism

1. Arginine/ornithine antiporter
   Ornithine [cytosol] + L-Arginine [extracellular space] ⇌ L-Arginine [cytosol] + Ornithine [extracellular space]
Subsystem: ARG transport

1. Betaine-aldehyde dehydrogenase, EC 1.2.1.8
   Betaine aldehyde + H2O + Nicotinamide adenine dinucleotide phosphate → Glycine betaine + 2 H+ + Nicotinamide adenine dinucleotide phosphate - reduced  (cytosol)
Subsystem: Alternate Carbon and Nitrogen source, Amines and Polyamines Metabolism

1. C180SN
   Acetoacetyl-ACP + 23 H+ + 7 Malonyl-[acyl-carrier protein] + 16 Nicotinamide adenine dinucleotide phosphate - reduced → 7 Acyl carrier protein + 7 CO2 + 8 H2O + 16 Nicotinamide adenine dinucleotide phosphate + Octadecanoyl-ACP (n-C18:0ACP)  (cytosol)
   Genes: WP_008868944.1 and WP_008869899.1 and WP_008870834.1 and WP_083803998.1
2. KAS HP2
   2 H+ + Malonyl-[acyl-carrier protein] + Nicotinamide adenine dinucleotide phosphate - reduced + Palmitoyl-ACP (n-C16:0ACP) → (R)-3-Hydroxyoctadecanoyl-[acyl-carrier protein] + Acyl carrier protein + CO2 + Nicotinamide adenine dinucleotide phosphate  (cytosol)
   Genes: WP_008868944.1 and WP_008869899.1 and WP_008870834.1 and WP_083803998.1
Subsystem: Fatty acid synthesis

1. Choline dehydrogenase  FAD dependent, EC 1.1.99.1
   Choline + Flavin adenine dinucleotide oxidized → Betaine aldehyde + Flavin adenine dinucleotide reduced  (cytosol)
   Genes: WP_008871751.1
Subsystem: Other function

1. Chorismate transport inout via proton symport
   H+ [extracellular space] + Chorismate [extracellular space] ⇌ Chorismate [cytosol] + H+ [cytosol]
2. 2-dehydro-3-deoxy-D-gluconate transport via proton symport, reversible
   2-Dehydro-3-deoxy-D-gluconate [extracellular space] + H+ [extracellular space] ⇌ 2-Dehydro-3-deoxy-D-gluconate [cytosol] + H+ [cytosol]
Subsystem: Secondary transporters

1. Cyanophycinase
   2 H2O + Cyanophycin (multi-Larginyl-poli [L--aspartic acid]) polimer (n+2) → L-Arginine + L-Aspartate + Cyanophycin (multi-Larginyl-poli [L--aspartic acid]) polimer (n)  (cytosol)
   Genes: WP_008868497.1
2. Cyanophycin sinthetase
   L-Arginine + L-Aspartate + 2 ATP + Cyanophycin (multi-Larginyl-poli [L--aspartic acid]) polimer (n) → 2 ADP + 2 H+ + 2 Phosphate + Cyanophycin (multi-Larginyl-poli [L--aspartic acid]) polimer (n+2)  (cytosol)
   Genes: WP_008868496.1
Subsystem: cyanophycin metabolism

1. Deoxyadenosine kinase, EC 2.7.1.76
   ATP + Deoxyadenosine → ADP + DAMP + H+  (cytosol)
Subsystem: Purine metabolism

1. DCMP deaminase, EC 3.5.4.12
   DCMP + H+ + H2O ⇌ DUMP + Ammonium  (cytosol)
   Genes: WP_008870403.1
2. Pyruvate kinase(5), EC 2.7.1.40
   H+ + IDP + Phosphoenolpyruvate → ITP + Pyruvate  (cytosol)
   Genes: WP_008871644.1
Subsystem: Pyrimidine metabolism

1. Dihydroneopterin aldolase
   Dihydroneopterin → Glycolaldehyde + 2 Amino 4 hydroxy 6 hydroxymethyl 7 8 dihydropteridine  (cytosol)
2. Dihydropteroate synthase
   4-Aminobenzoate + 2 Amino 4 hydroxy 6 hydroxymethyl 7 8 dihydropteridine → Dihydropteroate + H2O  (cytosol)
   Genes: WP_008868523.1
Subsystem: Folate biosynthesis

1. 3-hydroxyacyl-CoA dehydratase (3-hydroxyisobutyryl-CoA) (mitochondria), EC 4.2.1.17
   H2O + 2-Methylprop-2-enoyl-CoA → (S)-3-Hydroxyisobutyryl-CoA  (cytosol)
Subsystem: Valine, leucine and isoleucine degradation

1. Fatty acid  CoA ligase  tetradecanoate
   ATP + Coenzyme A + Tetradecanoate (n-C14:0) → AMP + Diphosphate + Tetradecanoyl-CoA (n-C14:0CoA)  (cytosol)
   Genes: WP_008868794.1 or WP_008871578.1
Subsystem: Fatty Acid Degradation

1. FADOX
   Flavin adenine dinucleotide reduced + Menaquinone 6 → Flavin adenine dinucleotide oxidized + Menaquinol 6  (cytosol)
Subsystem: Respiratory chain

1. D Fructose 1 phosphate D glyceraldehyde 3 phosphate lyase, EC 4.1.2.13
   D-Fructose 1-phosphate ⇌ Dihydroxyacetone phosphate + D-Glyceraldehyde  (cytosol)
   Genes: WP_008868491.1 or WP_083803936.1
2. Mannose 1 phosphate guanylyltransferase, EC 2.7.7.13
   GTP + H+ + D-Mannose 1-phosphate → GDP-D-mannose + Diphosphate  (cytosol)
   Genes: WP_008868698.1
Subsystem: Fructose and mannose metabolism

1. Formate dehydrogenase, EC 1.2.1.2
   Formate + Nicotinamide adenine dinucleotide → CO2 + Nicotinamide adenine dinucleotide - reduced  (cytosol)
   Genes: WP_008868819.1 and WP_008870357.1
Subsystem: Methane metabolism

1. Formate Dehydrogenase(Ferredoxin dependent)
   CO2 + H+ + Ferredoxin (reduced form 4:2) → Formate + Ferredoxin (oxidized form 4:2)  (cytosol)
   Genes: WP_008868819.1 or WP_008870979.1 or WP_083803942.1
2. 5,10-methylenetetrahydrofolate reductase (Ferredoxin) Electron bifurcating
   H+ + 5,10-Methylenetetrahydrofolate + 2 Nicotinamide adenine dinucleotide - reduced + Ferredoxin (oxidized form 4:2) ⇌ 5-Methyltetrahydrofolate + 2 Nicotinamide adenine dinucleotide + Ferredoxin (reduced form 4:2)  (cytosol)
   Genes: WP_008868914.1 and WP_008868915.1
Subsystem: Wood Ljungadhl Pathway

1. FMN reductase  NADPH dependent
   FMN + H+ + Nicotinamide adenine dinucleotide phosphate - reduced → Nicotinamide adenine dinucleotide phosphate + Flavin mononucleotide reduced  (cytosol)
   Genes: WP_008869105.1
Subsystem: Membrane bioenergetics

1. FRD5, EC 1.3.99.1
   Fumarate + Menaquinol 6 → Succinate + Menaquinone 6  (cytosol)
   Genes: WP_008868807.1 and WP_008868808.1 and WP_008868810.1
2. Pyruvate carboxylase, EC 6.4.1.1
   ATP + Bicarbonate + Pyruvate → ADP + H+ + Oxaloacetate + Phosphate  (cytosol)
   Genes: WP_008868470.1 or WP_008870266.1
Subsystem: TCA cycle

1. Glycolate oxidase, EC 1.1.3.15
   Glycolate + O2 → Glyoxylate + Hydrogen peroxide  (cytosol)
   Genes: WP_008868637.1
Subsystem: Glyoxylate and dicarboxylate metabolism

1. 3 hydroxyacyl CoA dehydrogenase
   Nicotinamide adenine dinucleotide + 3-Hydroxy-2-methylpropanoate → H+ + Nicotinamide adenine dinucleotide - reduced + S Methylmalonate semialdehyde  (cytosol)
Subsystem: Lipids

1. HCO3 equilibration reaction, EC 4.2.1.1
   CO2 + H2O ⇌ H+ + Bicarbonate  (cytosol)
   Genes: none (spontaneous)
Subsystem: Butanoate metabolism

1. HSDx, EC 1.1.1.3
   L-Homoserine + Nicotinamide adenine dinucleotide ⇌ L-Aspartate 4-semialdehyde + H+ + Nicotinamide adenine dinucleotide - reduced  (cytosol)
   Genes: WP_008871480.1
2. Threonine aldolase, EC 4.1.2.5
   L-Threonine → Acetaldehyde + Glycine  (cytosol)
   Genes: WP_040418540.1
Subsystem: Glycine, serine, alanine, and threonine metabolism

1. Potassium transport out via proton antiport
   Potassium [cytosol] + H+ [extracellular space] → H+ [cytosol] + Potassium [extracellular space]
   Genes: WP_008869985.1 or WP_008870330.1 or WP_008870331.1 or WP_008870334.1
Subsystem: Channel-type facilitator

1. Alpha glucosidase, EC 3.2.1.20
   H2O + Maltose → 2 D-Glucose  (cytosol)
   Genes: WP_008869866.1
Subsystem: Starch and sucrose metabolism

1. Methylmalonate-semialdehyde dehydrogenase (propanol), EC 1.2.1.87
   Coenzyme A + Nicotinamide adenine dinucleotide + Propanal ⇌ H+ + Nicotinamide adenine dinucleotide - reduced + Propanoyl-CoA  (cytosol)
   Genes: WP_008871750.1
Subsystem: 1 2 Propanediol Catabolism

1. Methylmalonate-semialdehyde dehydrogenase (malonic semialdehyde), EC 1.2.1.27
   Coenzyme A + Malonate semialdehyde + Nicotinamide adenine dinucleotide → Acetyl-CoA + CO2 + Nicotinamide adenine dinucleotide - reduced  (cytosol)
   Genes: WP_008871750.1
Subsystem: Inositol Metabolism

1. Mannitol dehydrogenase (fructose), EC 1.1.1.67
   Nicotinamide adenine dinucleotide + D-Mannitol → D-Fructose + H+ + Nicotinamide adenine dinucleotide - reduced  (cytosol)
   Genes: WP_008870052.1
2. Mannitol dehydrogenase, EC 1.1.1.255
   Nicotinamide adenine dinucleotide + D-Mannitol ⇌ H+ + D-Mannose + Nicotinamide adenine dinucleotide - reduced  (cytosol)
   Genes: WP_008870052.1
Subsystem: Mannitol Metabolism

1. MOTS
   Maltoheptaose → Maltooligosyltrehalose  (cytosol)
   Genes: WP_008870197.1
2. MOTH
   H2O + Maltooligosyltrehalose → Maltopentaose + Trehalose  (cytosol)
   Genes: WP_008870200.1
Subsystem: Sugar Metabolism

1. Nucleoside-triphosphatase (ATP), EC 3.6.4.9
   ATP + H2O → ADP + H+ + Phosphate  (cytosol)
   Genes: WP_008868524.1 or WP_008868763.1 or WP_008869142.1
2. ATP maintenance requirement, EC 3.6.1.15, 3.6.1.3, 3.6.1.5
   ATP + H2O → ADP + H+ + Phosphate  (cytosol)
   Genes: none (spontaneous)
Subsystem: Biomass and maintenance functions

1. 2-ketoglutarate ferredoxin oxidoreductase
   2-Oxoglutarate + Coenzyme A + Ferredoxin (oxidized form 4:2) → CO2 + H+ + Succinyl-CoA + Ferredoxin (reduced form 4:2)  (cytosol)
   Genes: WP_008871127.1 and WP_008871128.1 and WP_008871129.1 and WP_085928977.1
Subsystem: Central Metabolism

1. Oxalate decarboxylase, EC 4.1.1.2
   H+ + Oxalate → CO2 + Formate  (cytosol)
   Genes: WP_008870256.1
Subsystem: Photorespiration/Glyoxylate Degredation

1. Phenylacetic acid transport via outer membrane porin
   Phenylacetic acid [extracellular space] ⇌ Phenylacetic acid [periplasm]
Subsystem: Aromatic Acid Breakdown

1. Phosphoribosylaminoimidazole synthetase, EC 6.3.3.1
   ATP + 2-(Formamido)-N1-(5-phospho-D-ribosyl)acetamidine → ADP + 5-amino-1-(5-phospho-D-ribosyl)imidazole + H+ + Phosphate  (cytosol)
   Genes: WP_008870282.1
Subsystem: Nucleotides and nucleic acids

1. Phosphoribulokinase, EC 2.7.1.19
   ATP + D-Ribulose 5-phosphate → ADP + H+ + D-Ribulose 1,5-bisphosphate  (cytosol)
   Genes: WP_008871383.1
Subsystem: Calvin cycle/Pentose phosphate pathway

1. Ribulose-bisphosphate carboxylase, EC 4.1.1.39
   O2 + D-Ribulose 1,5-bisphosphate → 2-Phosphoglycolate + 3-Phospho-D-glycerate + 2 H+  (cytosol)
Subsystem: Carbon fixation

1. Sucrose phosphate synthase, EC 2.4.1.14
   D-Fructose 6-phosphate + UDPglucose → H+ + Sucrose 6-phosphate + UDP  (cytosol)
   Genes: WP_008869128.1
Subsystem: Glycogen and sucrose metabolism

1. Serine-pyruvate aminotransferase, EC 2.6.1.51
   Pyruvate + L-Serine ⇌ L-Alanine + Hydroxypyruvate  (cytosol)
   Genes: WP_008870246.1
Subsystem: Alanine, aspartate and glutamate metabolism

1. Succinyl-coA reductase (NADPH), EC 1.2.1.76
   H+ + Nicotinamide adenine dinucleotide phosphate - reduced + Succinyl-CoA ⇌ Coenzyme A + Nicotinamide adenine dinucleotide phosphate + Succinic semialdehyde  (cytosol)
Subsystem: Oxidoreduction of electron transfer metabolites

1. Succinate transport via ABC system
   ATP [cytosol] + H2O [cytosol] + Succinate [extracellular space] → ADP [cytosol] + H+ [cytosol] + Phosphate [cytosol] + Succinate [cytosol]
   Genes: WP_008869658.1
Subsystem: SUCC transport

1. Succinate:fumarate antiporter
   Succinate [cytosol] + Fumarate [extracellular space] ⇌ Fumarate [cytosol] + Succinate [extracellular space]
Subsystem: FUM transport

1. DTDP-4-dehydrorhamnose reductase, EC 1.1.1.133
   DTDP-L-rhamnose + Nicotinamide adenine dinucleotide phosphate ⇌ DTDP-4-dehydro-6-deoxy-L-mannose + H+ + Nicotinamide adenine dinucleotide phosphate - reduced  (cytosol)
   Genes: WP_008869139.1
Subsystem: Lipopolysaccharide biosynthesis

1. Hydrogen peroxide reductase (thioredoxin), EC 1.11.1.16
   Hydrogen peroxide + Reduced thioredoxin → 2 H2O + Oxidized thioredoxin  (cytosol)
   Genes: WP_008870342.1 and WP_008871631.1
Subsystem: Cofactor and Prosthetic Group Metabolism